Organism: Halomonas binhaiensis. Proteins placed by automatic annotation (unreviewed entries).

Other members. Genes: E4T21_10505 (A0A5C1NI66), E4T21_13535 (A0A5C1NII3)

Pathway: osmoregulated periplasmic glucan (OPG) biosynthesis (glycan metabolism) in Halomonas binhaiensis.
